Organism: Mus musculus (translated from human by orthology)

Regulation collected from pathway and interaction resources:
1. Binding partners, no direction known: Appbp2 [HuRI, IntAct; PMID 25416956, 32296183]; Atp1b1 [HPRD, SPIKE; PMID 12093728, 16189514]; Sgta [HuRI, IntAct; PMID 25416956, 32296183]

Target: Fxyd7
Identifier: P59648
Protein name: FXYD domain-containing ion transport regulator 7